Pathway: Pentose and glucuronate interconversions - Dechloromonas denitrificans
KEGG pathway dden00040
Organism: Dechloromonas denitrificans (Prokaryotes > Bacteria > Betaproteobacteria > Dechloromonas)
The steps and any description are KEGG's general ones. This genome's genes are matched to them by orthology.
Class: Metabolism > Carbohydrate metabolism

[Reactions]
* UDP-glucose <=> UDP-glucuronate. UDP-glucose + H2O + 2 NAD+ <=> UDP-glucuronate + 2 NADH + 2 H+ (R00286, EC 1.1.1.22). Catalysed by UDPglucose 6-dehydrogenase: KI615_14670.
* D-Glucose 1-phosphate => UDP-glucose. UTP + D-Glucose 1-phosphate <=> Diphosphate + UDP-glucose (R00289, EC 2.7.7.9). Catalysed by UTP--glucose-1-phosphate uridylyltransferase: galU (KI615_09760), galU (KI615_14490).
* D-Ribulose 5-phosphate <=> D-Xylulose 5-phosphate (R01529, EC 5.1.3.1). Catalysed by ribulose-phosphate 3-epimerase: rpe (KI615_03825).
* D-Ribulose 1-phosphate <=> Glycerone phosphate + Glycolaldehyde (R12696, EC 4.1.2.17). Catalysed by L-fuculose-phosphate aldolase: KI615_06000.
